Fatty acid synthesis in Staphylococcus xylosus DMB3 Bh1 (part 2 of 2)
Subsystem of AGORA2 Staphylococcus xylosus DMB3 Bh1, a genome-scale metabolic model of Staphylococcus xylosus DMB3 Bh1, version 2.01. It holds 132 reactions and 14 genes.

67. 6-methyl-heptanoyl-ACPmalonyl-[acyl-carrier-protein] C-acyltransferase (decarboxylating), EC 2.3.1.41
   6-methyl-heptanoyl-ACP + proton + Malonyl-[acyl-carrier protein] -> 8-methyl-3-oxo-nonanoyl-ACP + acyl carrier protein + Carbon dioxide  (cytosol)
   Genes: g.245259.CDS.1911 and (g.245259.CDS.1704 or g.245259.CDS.2150)
   MetaNetX MNXR47570

68. 8-methyl-3-oxo-nonanoyl-ACPNADP+ oxidoreductase, EC 1.1.1.100
   8-methyl-3-oxo-nonanoyl-ACP + proton + Nicotinamide adenine dinucleotide phosphate - reduced <-> 8-methyl-3-hydroxy-nonanoyl-ACP + Nicotinamide adenine dinucleotide phosphate  (cytosol)
   Genes: g.245259.CDS.1617 or g.245259.CDS.1362 or g.245259.CDS.884
   MetaNetX MNXR27692

69. 8-methyl-trans-non-2-enoyl-ACPNAD+ oxidoreductase (A-specific), EC 1.3.1.9
   8-methyl-trans-non-2-enoyl-ACP + proton + Nicotinamide adenine dinucleotide - reduced -> 8-methyl-nonanoyl-ACP + Nicotinamide adenine dinucleotide  (cytosol)
   Genes: g.245259.CDS.1908
   MetaNetX MNXR27721

70. 8-methyl-nonanoyl-ACPmalonyl-[acyl-carrier-protein] C-acyltransferase (decarboxylating), EC 2.3.1.41
   8-methyl-nonanoyl-ACP + proton + Malonyl-[acyl-carrier protein] -> 10-methyl-3-oxo-undecanoyl-ACP + acyl carrier protein + Carbon dioxide  (cytosol)
   Genes: (g.245259.CDS.2150 or g.245259.CDS.1704) and g.245259.CDS.1911
   MetaNetX MNXR47571

71. 10-methyl-3-oxo-undecanoyl-ACPNADP+ oxidoreductase, EC 1.1.1.100
   10-methyl-3-oxo-undecanoyl-ACP + proton + Nicotinamide adenine dinucleotide phosphate - reduced <-> 10-methyl-3-hydroxy-undecanoyl-ACP + Nicotinamide adenine dinucleotide phosphate  (cytosol)
   Genes: g.245259.CDS.1362 or g.245259.CDS.884 or g.245259.CDS.1617
   MetaNetX MNXR27696

72. 3-hydroxyacyl-CoA dehydratase (3-hydroxyisobutyryl-CoA), EC 4.2.1.17
   2-Methylprop-2-enoyl-CoA + Water -> (S)-3-Hydroxyisobutyryl-CoA  (cytosol)
   Genes: g.245259.CDS.2125
   MetaNetX MNXR32870

73. 3-hydroxyacyl-CoA ((R)-3-hydroxybutanoyl-CoA), EC 4.2.1.55
   (R)-3-hydroxybutanoyl-CoA(4-) <-> crotonoyl-CoA(4-) + Water  (cytosol)
   Genes: g.245259.CDS.735
   MetaNetX MNXR154

74. 3-hydroxyacyl-CoA dehydratase (3-hydroxybutanoyl-CoA), EC 4.2.1.17
   (S)-3-hydroxybutanoyl-CoA(4-) <-> crotonoyl-CoA(4-) + Water  (cytosol)
   Genes: g.245259.CDS.2125
   MetaNetX MNXR1863

75. 2-Methylprop-2-enoyl-CoA (2-Methylbut-2-enoyl-CoA), EC 4.2.1.17
   2-methylcrotonoyl-CoA(4-) + Water <-> (2S,3S)-3-hydroxy-2-methylbutanoyl-CoA(4-)  (cytosol)
   Genes: g.245259.CDS.2125
   MetaNetX MNXR1873

76. 3-hydroxyacyl-CoA dehydrogenase (2-Methylacetoacetyl-CoA), EC 1.1.1.35
   (2S,3S)-3-hydroxy-2-methylbutanoyl-CoA(4-) + Nicotinamide adenine dinucleotide <-> 2-methylacetoacetyl-CoA(4-) + proton + Nicotinamide adenine dinucleotide - reduced  (cytosol)
   Genes: (unknown gene and (g.245259.CDS.2125 or g.245259.CDS.632 or g.245259.CDS.526 or g.245259.CDS.552)) or (g.245259.CDS.2125 or g.245259.CDS.526 or g.245259.CDS.632 or g.245259.CDS.552)
   MetaNetX MNXR2909

77. fatty-acid--CoA ligase (tetradecanoate)
   ATP + Coenzyme A + tetradecanoate (n-C14:0) <-> AMP + Diphosphate + Tetradecanoyl-CoA (n-C14:0CoA)  (cytosol)
   Genes: g.245259.CDS.2427 or g.245259.CDS.2189
   MetaNetX MNXR99145

78. C160 Fatty Acid Activation, EC 6.2.1.3
   ATP + Coenzyme A + Hexadecanoate (n-C16:0) -> AMP + Palmitoyl-CoA (n-C16:0CoA) + Diphosphate  (cytosol)
   Genes: g.245259.CDS.2189 or g.245259.CDS.2427

79. Fatty-Acid- Coenzyme A Ligase (Hexadecenoate)
   ATP + Coenzyme A + Hexadecenoate (n-C16:1) <-> AMP + Hexadecenoyl-CoA (n-C16:1CoA) + Diphosphate  (cytosol)
   Genes: g.245259.CDS.2189 or g.245259.CDS.2427
   MetaNetX MNXR99156

80. C180 Fatty Acid Activation, EC 6.2.1.3
   ATP + Coenzyme A + octadecanoate (n-C18:0) -> AMP + Diphosphate + Stearoyl-CoA (n-C18:0CoA)  (cytosol)
   Genes: g.245259.CDS.2189 or g.245259.CDS.2427

81. C181 Fatty Acid Activation, EC 6.2.1.3
   ATP + Coenzyme A + octadecenoate (n-C18:1) -> AMP + Octadecenoyl-CoA (n-C18:1CoA) + Diphosphate  (cytosol)
   Genes: g.245259.CDS.2189 or g.245259.CDS.2427

82. fatty-acid--CoA ligase (ANTEISO15), EC 6.2.1.3
   ATP + Coenzyme A + Fatty acid (Anteiso-C15:0) <-> fa4coa,Anteiso-C15:0 CoA Anteisopentadecanoyl-CoA + AMP + Diphosphate  (cytosol)
   Genes: g.245259.CDS.2427 or g.245259.CDS.2189
   MetaNetX MNXR27602

83. fatty-acid--CoA ligase (ANTEISO17), EC 6.2.1.3
   ATP + Coenzyme A + Fatty acid (Anteiso-C17:0) <-> fa12coa,Anteiso-C17:0 CoA Anteisoheptadecanoyl-CoA + AMP + Diphosphate  (cytosol)
   Genes: g.245259.CDS.2427 or g.245259.CDS.2189
   MetaNetX MNXR27605

84. fatty-acid--CoA ligase (ISO14), EC 6.2.1.3
   ATP + Coenzyme A + Fatty acid (Iso-C14:0) <-> AMP + fa1coa,Iso-C14:0 CoA Isotetradecanoyl-CoA + Diphosphate  (cytosol)
   Genes: g.245259.CDS.2427 or g.245259.CDS.2189
   MetaNetX MNXR27601

85. fatty-acid--CoA ligase (ISO15), EC 6.2.1.3
   ATP + Coenzyme A + Fatty acid (Iso-C15:0) <-> AMP + fa3coa,Iso-C15:0 CoA Isopentadecanoyl-CoA + Diphosphate  (cytosol)
   Genes: g.245259.CDS.2427 or g.245259.CDS.2189
   MetaNetX MNXR27603

86. fatty-acid--CoA ligase (ISO16), EC 6.2.1.3
   ATP + Coenzyme A + Fatty acid (iso-C16:0) <-> AMP + fa6coa,Iso-C16:0 CoA Isohexadecanoyl-CoA + Diphosphate  (cytosol)
   Genes: g.245259.CDS.2189 or g.245259.CDS.2427
   MetaNetX MNXR27604

87. fatty-acid--CoA ligase (ISO17), EC 6.2.1.3
   ATP + Coenzyme A + Fatty acid (Iso-C17:0) <-> AMP + fa11coa, Iso-C17:0 CoA Isoheptadecanoyl-CoA + Diphosphate  (cytosol)
   Genes: g.245259.CDS.2189 or g.245259.CDS.2427
   MetaNetX MNXR27606

88. 3-hydroxyacyl-CoA dehydrogenase (acetoacetyl-CoA), EC 1.1.1.35
   Acetoacetyl-CoA + proton + Nicotinamide adenine dinucleotide - reduced <-> (S)-3-hydroxybutanoyl-CoA(4-) + Nicotinamide adenine dinucleotide  (cytosol)
   Genes: ((g.245259.CDS.552 or g.245259.CDS.526 or g.245259.CDS.632 or g.245259.CDS.2125) and unknown gene) or (g.245259.CDS.552 or g.245259.CDS.632 or g.245259.CDS.526 or g.245259.CDS.2125)
   MetaNetX MNXR2899

89. 3-hydroxyacyl-CoA dehydrogenase (3-oxohexanoyl-CoA), EC 1.1.1.35
   3-Oxohexanoyl-CoA + proton + Nicotinamide adenine dinucleotide - reduced <-> (S)-3-Hydroxyhexanoyl-CoA + Nicotinamide adenine dinucleotide  (cytosol)
   Genes: (unknown gene and (g.245259.CDS.552 or g.245259.CDS.526 or g.245259.CDS.632 or g.245259.CDS.2125)) or (g.245259.CDS.552 or g.245259.CDS.526 or g.245259.CDS.632 or g.245259.CDS.2125)
   MetaNetX MNXR2901

90. 3-hydroxyacyl-CoA dehydrogenase (3-oxooctanoyl-CoA), EC 1.1.1.35
   3-Oxooctanoyl-CoA + proton + Nicotinamide adenine dinucleotide - reduced <-> (S)-3-Hydroxyoctanoyl-CoA + Nicotinamide adenine dinucleotide  (cytosol)
   Genes: ((g.245259.CDS.552 or g.245259.CDS.526 or g.245259.CDS.632 or g.245259.CDS.2125) and unknown gene) or (g.245259.CDS.552 or g.245259.CDS.526 or g.245259.CDS.632 or g.245259.CDS.2125)
   MetaNetX MNXR2902

91. 3-hydroxyacyl-CoA dehydratase (3-hydroxyoctanoyl-CoA), EC 4.2.1.17
   (S)-3-Hydroxyoctanoyl-CoA <-> Water + trans-Oct-2-enoyl-CoA  (cytosol)
   Genes: g.245259.CDS.2125
   MetaNetX MNXR1867

92. 3-hydroxyacyl-CoA dehydrogenase (3-oxodecanoyl-CoA), EC 1.1.1.35
   3-Oxodecanoyl-CoA + proton + Nicotinamide adenine dinucleotide - reduced <-> (S)-3-Hydroxydecanoyl-CoA + Nicotinamide adenine dinucleotide  (cytosol)
   Genes: (unknown gene and (g.245259.CDS.526 or g.245259.CDS.632 or g.245259.CDS.2125 or g.245259.CDS.552)) or (g.245259.CDS.2125 or g.245259.CDS.632 or g.245259.CDS.526 or g.245259.CDS.552)
   MetaNetX MNXR2903

93. 3-hydroxyacyl-CoA dehydratase (3-hydroxydecanoyl-CoA), EC 4.2.1.17
   (S)-3-Hydroxydecanoyl-CoA <-> trans-Dec-2-enoyl-CoA + Water  (cytosol)
   Genes: g.245259.CDS.2125
   MetaNetX MNXR1868

94. 3-hydroxyacyl-CoA dehydrogenase (3-oxododecanoyl-CoA), EC 1.1.1.35
   3-Oxododecanoyl-CoA + proton + Nicotinamide adenine dinucleotide - reduced <-> (S)-3-Hydroxydodecanoyl-CoA + Nicotinamide adenine dinucleotide  (cytosol)
   Genes: ((g.245259.CDS.526 or g.245259.CDS.632 or g.245259.CDS.2125 or g.245259.CDS.552) and unknown gene) or (g.245259.CDS.632 or g.245259.CDS.526 or g.245259.CDS.2125 or g.245259.CDS.552)
   MetaNetX MNXR2904

95. 3-hydroxyacyl-CoA dehydratase (3-hydroxydodecanoyl-CoA), EC 4.2.1.17
   (S)-3-Hydroxydodecanoyl-CoA <-> trans-Dodec-2-enoyl-CoA + Water  (cytosol)
   Genes: g.245259.CDS.2125
   MetaNetX MNXR1869

96. 3-hydroxyacyl-CoA dehydrogenase (3-oxotetradecanoyl-CoA), EC 1.1.1.35
   3-Oxotetradecanoyl-CoA + proton + Nicotinamide adenine dinucleotide - reduced <-> (S)-3-Hydroxytetradecanoyl-CoA + Nicotinamide adenine dinucleotide  (cytosol)
   Genes: ((g.245259.CDS.2125 or g.245259.CDS.632 or g.245259.CDS.526 or g.245259.CDS.552) and unknown gene) or (g.245259.CDS.2125 or g.245259.CDS.526 or g.245259.CDS.632 or g.245259.CDS.552)
   MetaNetX MNXR2905

97. 3-hydroxyacyl-CoA dehydratase (3-hydroxytetradecanoyl-CoA), EC 4.2.1.17
   (S)-3-Hydroxytetradecanoyl-CoA <-> Water + trans-Tetradec-2-enoyl-CoA  (cytosol)
   Genes: g.245259.CDS.2125
   MetaNetX MNXR1870

98. 3-hydroxyacyl-CoA dehydrogenase (3-oxohexadecanoyl-CoA), EC 1.1.1.35
   3-oxopalmitoyl-CoA(4-) + proton + Nicotinamide adenine dinucleotide - reduced <-> (S)-3-Hydroxyhexadecanoyl-CoA + Nicotinamide adenine dinucleotide  (cytosol)
   Genes: ((g.245259.CDS.526 or g.245259.CDS.632 or g.245259.CDS.2125 or g.245259.CDS.552) and unknown gene) or (g.245259.CDS.552 or g.245259.CDS.2125 or g.245259.CDS.526 or g.245259.CDS.632)
   MetaNetX MNXR2906

99. 3-hydroxyacyl-CoA dehydratase (3-hydroxyhexadecanoyl-CoA), EC 4.2.1.17
   (S)-3-Hydroxyhexadecanoyl-CoA <-> Water + trans-Hexadec-2-enoyl-CoA  (cytosol)
   Genes: g.245259.CDS.2125
   MetaNetX MNXR1871

100. 3-hydroxyadipyl-CoA dehydrogenase (NADH), EC 1.1.1.35
   (3S)-3-Hydroxyadipyl-CoA + Nicotinamide adenine dinucleotide -> proton + Nicotinamide adenine dinucleotide - reduced + 3-Oxoadipyl-CoA  (cytosol)
   Genes: (unknown gene and (g.245259.CDS.552 or g.245259.CDS.2125 or g.245259.CDS.526 or g.245259.CDS.632)) or (g.245259.CDS.526 or g.245259.CDS.632 or g.245259.CDS.2125 or g.245259.CDS.552)
   MetaNetX MNXR60328

101. beta-ketoacyl-ACP synthase, EC 2.3.1.41
   Acetyl-ACP + proton + Malonyl-[acyl-carrier protein] -> acyl carrier protein + Acetoacetyl-ACP + Carbon dioxide  (cytosol)
   Genes: (g.245259.CDS.2150 or g.245259.CDS.1704) and g.245259.CDS.1911
   MetaNetX MNXR83172

102. 3-oxoacyl-[acyl-carrier-protein] reductase (n-C4:0), EC 1.1.1.100
   Acetoacetyl-ACP + proton + Nicotinamide adenine dinucleotide phosphate - reduced <-> (3R)-3-Hydroxyacyl-[acyl-carrier protein] + Nicotinamide adenine dinucleotide phosphate  (cytosol)
   Genes: g.245259.CDS.1617 or g.245259.CDS.1362 or g.245259.CDS.884
   MetaNetX MNXR74285

103. 3-hydroxyacyl-[acyl-carrier-protein] dehydratase (n-C4:0), EC 4.2.1.59
   (3R)-3-Hydroxyacyl-[acyl-carrier protein] -> But-2-enoyl-[acyl-carrier protein] + Water  (cytosol)
   MetaNetX MNXR71008

104. enoyl-[acyl-carrier-protein] reductase (NADH) (n-C4:0), EC 1.3.1.9
   But-2-enoyl-[acyl-carrier protein] + proton + Nicotinamide adenine dinucleotide - reduced -> Butyryl-ACP (n-C4:0ACP) + Nicotinamide adenine dinucleotide  (cytosol)
   Genes: g.245259.CDS.1908

105. 3-oxoacyl-[acyl-carrier-protein] synthase (n-C6:0), EC 2.3.1.41
   Butyryl-ACP (n-C4:0ACP) + proton + Malonyl-[acyl-carrier protein] -> 3-Oxohexanoyl-[acyl-carrier protein] + acyl carrier protein + Carbon dioxide  (cytosol)
   Genes: (g.245259.CDS.2150 or g.245259.CDS.1704) and g.245259.CDS.1911
   MetaNetX MNXR81385

106. 3-oxoacyl-[acyl-carrier-protein] reductase (n-C6:0), EC 1.1.1.100
   3-Oxohexanoyl-[acyl-carrier protein] + proton + Nicotinamide adenine dinucleotide phosphate - reduced <-> (R)-3-Hydroxyhexanoyl-[acyl-carrier protein] + Nicotinamide adenine dinucleotide phosphate  (cytosol)
   Genes: g.245259.CDS.1617 or g.245259.CDS.884 or g.245259.CDS.1362
   MetaNetX MNXR68190

107. 3-hydroxyacyl-[acyl-carrier-protein] dehydratase (n-C6:0), EC 4.2.1.59
   (R)-3-Hydroxyhexanoyl-[acyl-carrier protein] -> Water + trans-Hex-2-enoyl-[acyl-carrier protein]  (cytosol)
   MetaNetX MNXR68177

108. enoyl-[acyl-carrier-protein] reductase (NADH) (n-C6:0), EC 1.3.1.9
   proton + Nicotinamide adenine dinucleotide - reduced + trans-Hex-2-enoyl-[acyl-carrier protein] -> Hexanoyl-ACP (n-C6:0ACP) + Nicotinamide adenine dinucleotide  (cytosol)
   Genes: g.245259.CDS.1908
   MetaNetX MNXR68780

109. 3-oxoacyl-[acyl-carrier-protein] synthase (n-C8:0), EC 2.3.1.41
   proton + Hexanoyl-ACP (n-C6:0ACP) + Malonyl-[acyl-carrier protein] -> 3-Oxooctanoyl-[acyl-carrier protein] + acyl carrier protein + Carbon dioxide  (cytosol)
   Genes: g.245259.CDS.1911 and (g.245259.CDS.2150 or g.245259.CDS.1704)
   MetaNetX MNXR81386

110. 3-oxoacyl-[acyl-carrier-protein] reductase (n-C8:0), EC 1.1.1.100
   3-Oxooctanoyl-[acyl-carrier protein] + proton + Nicotinamide adenine dinucleotide phosphate - reduced <-> (R)-3-Hydroxyoctanoyl-[acyl-carrier protein] + Nicotinamide adenine dinucleotide phosphate  (cytosol)
   Genes: g.245259.CDS.1617 or g.245259.CDS.884 or g.245259.CDS.1362
   MetaNetX MNXR68191

111. 3-hydroxyacyl-[acyl-carrier-protein] dehydratase (n-C8:0), EC 4.2.1.59
   (R)-3-Hydroxyoctanoyl-[acyl-carrier protein] -> Water + trans-Oct-2-enoyl-[acyl-carrier protein]  (cytosol)
   MetaNetX MNXR68178

112. enoyl-[acyl-carrier-protein] reductase (NADH) (n-C8:0), EC 1.3.1.9
   proton + Nicotinamide adenine dinucleotide - reduced + trans-Oct-2-enoyl-[acyl-carrier protein] -> Nicotinamide adenine dinucleotide + Octanoyl-ACP (n-C8:0ACP)  (cytosol)
   Genes: g.245259.CDS.1908
   MetaNetX MNXR68782

113. 3-oxoacyl-[acyl-carrier-protein] synthase (n-C10:0), EC 2.3.1.41
   proton + Malonyl-[acyl-carrier protein] + Octanoyl-ACP (n-C8:0ACP) -> 3-Oxodecanoyl-[acyl-carrier protein] + acyl carrier protein + Carbon dioxide  (cytosol)
   Genes: g.245259.CDS.1911 and (g.245259.CDS.2150 or g.245259.CDS.1704)
   MetaNetX MNXR81380

114. 3-oxoacyl-[acyl-carrier-protein] reductase (n-C10:0), EC 1.1.1.100
   3-Oxodecanoyl-[acyl-carrier protein] + proton + Nicotinamide adenine dinucleotide phosphate - reduced <-> (R)-3-Hydroxydecanoyl-[acyl-carrier protein] + Nicotinamide adenine dinucleotide phosphate  (cytosol)
   Genes: g.245259.CDS.1362 or g.245259.CDS.884 or g.245259.CDS.1617
   MetaNetX MNXR68183

115. 3-hydroxyacyl-[acyl-carrier-protein] dehydratase (n-C10:0), EC 4.2.1.59
   (R)-3-Hydroxydecanoyl-[acyl-carrier protein] -> Water + trans-Dec-2-enoyl-[acyl-carrier protein]  (cytosol)
   MetaNetX MNXR68167

116. enoyl-[acyl-carrier-protein] reductase (NADH) (n-C10:0), EC 1.3.1.9
   proton + Nicotinamide adenine dinucleotide - reduced + trans-Dec-2-enoyl-[acyl-carrier protein] -> Decanoyl-ACP (n-C10:0ACP) + Nicotinamide adenine dinucleotide  (cytosol)
   Genes: g.245259.CDS.1908
   MetaNetX MNXR68768

117. 3-oxoacyl-[acyl-carrier-protein] synthase (n-C12:0), EC 2.3.1.41
   Decanoyl-ACP (n-C10:0ACP) + proton + Malonyl-[acyl-carrier protein] -> 3-Oxododecanoyl-[acyl-carrier protein] + acyl carrier protein + Carbon dioxide  (cytosol)
   Genes: g.245259.CDS.1911 and (g.245259.CDS.2150 or g.245259.CDS.1704)
   MetaNetX MNXR81381

118. 3-oxoacyl-[acyl-carrier-protein] reductase (n-C12:0), EC 1.1.1.100
   3-Oxododecanoyl-[acyl-carrier protein] + proton + Nicotinamide adenine dinucleotide phosphate - reduced <-> (R)-3-Hydroxydodecanoyl-[acyl-carrier protein] + Nicotinamide adenine dinucleotide phosphate  (cytosol)
   Genes: g.245259.CDS.884 or g.245259.CDS.1362 or g.245259.CDS.1617
   MetaNetX MNXR68184

119. 3-hydroxyacyl-[acyl-carrier-protein] dehydratase (n-C12:0), EC 4.2.1.59
   (R)-3-Hydroxydodecanoyl-[acyl-carrier protein] -> Water + trans-Dodec-2-enoyl-[acyl-carrier protein]  (cytosol)
   MetaNetX MNXR68168

120. enoyl-[acyl-carrier-protein] reductase (NADH) (n-C12:0), EC 1.3.1.9
   proton + Nicotinamide adenine dinucleotide - reduced + trans-Dodec-2-enoyl-[acyl-carrier protein] -> Dodecanoyl-ACP (n-C12:0ACP) + Nicotinamide adenine dinucleotide  (cytosol)
   Genes: g.245259.CDS.1908
   MetaNetX MNXR68770

121. 3-oxoacyl-[acyl-carrier-protein] synthase (n-C14:0), EC 2.3.1.41
   Dodecanoyl-ACP (n-C12:0ACP) + proton + Malonyl-[acyl-carrier protein] -> 3-Oxotetradecanoyl-[acyl-carrier protein] + acyl carrier protein + Carbon dioxide  (cytosol)
   Genes: (g.245259.CDS.2150 or g.245259.CDS.1704) and g.245259.CDS.1911
   MetaNetX MNXR81382

122. 3-oxoacyl-[acyl-carrier-protein] reductase (n-C14:0), EC 1.1.1.100
   3-Oxotetradecanoyl-[acyl-carrier protein] + proton + Nicotinamide adenine dinucleotide phosphate - reduced <-> (R)-3-Hydroxytetradecanoyl-[acyl-carrier protein] + Nicotinamide adenine dinucleotide phosphate  (cytosol)
   Genes: g.245259.CDS.1617 or g.245259.CDS.884 or g.245259.CDS.1362
   MetaNetX MNXR68185

123. 3-hydroxyacyl-[acyl-carrier-protein] dehydratase (n-C14:0), EC 4.2.1.59
   (R)-3-Hydroxytetradecanoyl-[acyl-carrier protein] -> Water + trans-Tetradec-2-enoyl-[acyl-carrier protein]  (cytosol)
   MetaNetX MNXR68170

124. enoyl-[acyl-carrier-protein] reductase (NADH) (n-C14:0), EC 1.3.1.9
   proton + Nicotinamide adenine dinucleotide - reduced + trans-Tetradec-2-enoyl-[acyl-carrier protein] -> Myristoyl-ACP (n-C14:0ACP) + Nicotinamide adenine dinucleotide  (cytosol)
   Genes: g.245259.CDS.1908
   MetaNetX MNXR68773

125. 3-oxoacyl-[acyl-carrier-protein] synthase (n-C16:0), EC 2.3.1.41
   proton + Malonyl-[acyl-carrier protein] + Myristoyl-ACP (n-C14:0ACP) -> 3-Oxohexadecanoyl-[acyl-carrier protein] + acyl carrier protein + Carbon dioxide  (cytosol)
   Genes: g.245259.CDS.1911 and (g.245259.CDS.2150 or g.245259.CDS.1704)
   MetaNetX MNXR81383

126. 3-oxoacyl-[acyl-carrier-protein] reductase (n-C16:0), EC 1.1.1.100
   3-Oxohexadecanoyl-[acyl-carrier protein] + proton + Nicotinamide adenine dinucleotide phosphate - reduced <-> R-3-hydroxypalmitoyl-[acyl-carrier protein] + Nicotinamide adenine dinucleotide phosphate  (cytosol)
   Genes: g.245259.CDS.1362 or g.245259.CDS.884 or g.245259.CDS.1617
   MetaNetX MNXR68186

127. 3-hydroxyacyl-[acyl-carrier-protein] dehydratase (n-C16:0), EC 4.2.1.59
   R-3-hydroxypalmitoyl-[acyl-carrier protein] -> Water + trans-Hexadec-2-enoyl-[acyl-carrier protein]  (cytosol)
   MetaNetX MNXR68172

128. enoyl-[acyl-carrier-protein] reductase (NADH) (n-C16:0), EC 1.3.1.9
   proton + Nicotinamide adenine dinucleotide - reduced + trans-Hexadec-2-enoyl-[acyl-carrier protein] -> Nicotinamide adenine dinucleotide + Palmitoyl-ACP (n-C16:0ACP)  (cytosol)
   Genes: g.245259.CDS.1908
   MetaNetX MNXR74372

129. 3-oxoacyl-[acyl-carrier-protein] synthase (n-C18:0), EC 2.3.1.41
   proton + Malonyl-[acyl-carrier protein] + Palmitoyl-ACP (n-C16:0ACP) -> 3-Oxooctadecanoyl-[acyl-carrier protein] + acyl carrier protein + Carbon dioxide  (cytosol)
   Genes: g.245259.CDS.1911 and (g.245259.CDS.2150 or g.245259.CDS.1704)
   MetaNetX MNXR79893

130. 3-oxoacyl-[acyl-carrier-protein] reductase (n-C18:0), EC 1.1.1.100
   3-Oxooctadecanoyl-[acyl-carrier protein] + proton + Nicotinamide adenine dinucleotide phosphate - reduced <-> (R)-3-Hydroxyoctadecanoyl-[acyl-carrier protein] + Nicotinamide adenine dinucleotide phosphate  (cytosol)
   Genes: g.245259.CDS.1362 or g.245259.CDS.884 or g.245259.CDS.1617
   MetaNetX MNXR27735

131. 3-hydroxyacyl-[acyl-carrier-protein] dehydratase (n-C18:0), EC 4.2.1.59
   (R)-3-Hydroxyoctadecanoyl-[acyl-carrier protein] -> Water + trans-octadec-2-enoyl-[acyl-carrier protein]  (cytosol)
   MetaNetX MNXR27736

132. enoyl-[acyl-carrier-protein] reductase (NADH) (n-C18:0), EC 1.3.1.9
   proton + Nicotinamide adenine dinucleotide - reduced + trans-octadec-2-enoyl-[acyl-carrier protein] -> Nicotinamide adenine dinucleotide + Octadecanoyl-ACP (n-C18:0ACP)  (cytosol)
   Genes: g.245259.CDS.1908
   MetaNetX MNXR27738